# Porphyrin metabolism - Corynebacterium pseudogenitalium
KEGG pathway cpsl00860
Organism: Corynebacterium pseudogenitalium (Prokaryotes > Bacteria > Actinomycetota > Corynebacterium)
Derived from the reference map by orthology, which does not show that the pathway is active here.
Only part of this genome's gene assignments is listed here.
Class: Metabolism > Metabolism of cofactors and vitamins

[Heme biosynthesis, plants and bacteria, glutamate => heme (module M00121, partly present)]
1) L-Glutamate => L-Glutamyl-tRNA(Glu). tRNA(Glu) + L-Glutamate + ATP <=> L-Glutamyl-tRNA(Glu) + Diphosphate + AMP (R05578, EC 6.1.1.17). Catalysed by glutamyl-tRNA synthetase: gluQRS (KBP54_00700), gltX (KBP54_05200).
2) L-Glutamyl-tRNA(Glu) => (S)-4-Amino-5-oxopentanoate. Reaction R04109.
3) (S)-4-Amino-5-oxopentanoate => 5-Aminolevulinate. 5-Aminolevulinate <=> (S)-4-Amino-5-oxopentanoate (R02272, EC 5.4.3.8). Catalysed by glutamate-1-semialdehyde 2,1-aminomutase: hemL (KBP54_01320).
4) 5-Aminolevulinate => Porphobilinogen. 2 5-Aminolevulinate <=> Porphobilinogen + 2 H2O (R00036, EC 4.2.1.24). Catalysed by porphobilinogen synthase: hemB (KBP54_01275).
5) Porphobilinogen => Hydroxymethylbilane. 4 Porphobilinogen + H2O <=> Hydroxymethylbilane + 4 Ammonia (R00084, EC 2.5.1.61). Catalysed by hydroxymethylbilane synthase: hemC (KBP54_01265).
6) Hydroxymethylbilane => Uroporphyrinogen III. Hydroxymethylbilane <=> Uroporphyrinogen III + H2O (R03165, EC 4.2.1.75). Catalysed by uroporphyrinogen III methyltransferase / synthase: KBP54_01270.
7) Uroporphyrinogen III => Coproporphyrinogen III. Uroporphyrinogen III <=> Coproporphyrinogen III + 4 CO2 (R03197, EC 4.1.1.37). Catalysed by uroporphyrinogen decarboxylase: hemE (KBP54_01290).
8) Coproporphyrinogen III => Protoporphyrinogen IX. Reaction R03220 or R06895.
9) Protoporphyrinogen IX => Protoporphyrin. Reaction R03222 or R09489 or R12605.
10) Protoporphyrin => Heme. Reaction R00310.

[Further reactions]
Uroporphyrinogen III => Precorrin 2. 2 S-Adenosyl-L-methionine + Uroporphyrinogen III <=> 2 S-Adenosyl-L-homocysteine + Precorrin 2 (R03194, EC 2.1.1.107). Catalysed by uroporphyrinogen III methyltransferase / synthase: KBP54_01270.
Dimethylbenzimidazole => N1-(5-Phospho-alpha-D-ribosyl)-5,6-dimethylbenzimidazole. Nicotinate D-ribonucleotide + Dimethylbenzimidazole <=> Nicotinate + N1-(5-Phospho-alpha-D-ribosyl)-5,6-dimethylbenzimidazole + H+ (R04148, EC 2.4.2.21). Catalysed by nicotinate-nucleotide--dimethylbenzimidazole phosphoribosyltransferase: KBP54_07605.
N1-(5-Phospho-alpha-D-ribosyl)-5,6-dimethylbenzimidazole => alpha-Ribazole. N1-(5-Phospho-alpha-D-ribosyl)-5,6-dimethylbenzimidazole + H2O <=> alpha-Ribazole + Orthophosphate (R04594, EC 3.1.3.73). Catalysed by ribonuclease H / adenosylcobalamin/alpha-ribazole phosphatase: KBP54_07815.
Uroporphyrinogen I => Coproporphyrinogen I. Uroporphyrinogen I <=> Coproporphyrinogen I + 4 CO2 (R04972, EC 4.1.1.37). Catalysed by uroporphyrinogen decarboxylase: hemE.
